A KEGG organism pathway
Organism: Pseudonocardia broussonetiae (Prokaryotes > Bacteria > Actinomycetota > Pseudonocardia)
Derived from the reference map by orthology, which does not show that the pathway is active here.

Reactions:
Urea => CO2. Urea + H2O <=> CO2 + 2 Ammonia (R00131, EC 3.5.1.5). Catalysed by urease subunit alpha: HOP40_08875; urease subunit beta: HOP40_08870; urease subunit gamma: HOP40_08865.
Urea-1-carboxylate => CO2. Urea-1-carboxylate + H2O <=> 2 CO2 + 2 Ammonia (R00005, EC 3.5.1.54). Catalysed by allophanate hydrolase: atzF (HOP40_02350).
Urea => HCO3-. Urea + 2 H2O <=> HCO3- + 2 Ammonia (R13420, EC 3.5.1.5). Catalysed by urease subunit alpha: HOP40_08875; urease subunit beta: HOP40_08870; urease subunit gamma: HOP40_08865.
Biuret => Urea-1-carboxylate. Biuret + H2O <=> Urea-1-carboxylate + Ammonia (R05563, EC 3.5.1.84). Catalysed by biuret amidohydrolase: HOP40_02355, HOP40_02360.

Name of this pathway: Atrazine degradation - Pseudonocardia broussonetiae
KEGG pathway pbro00791
Class: Metabolism > Xenobiotics biodegradation and metabolism
